Pathway: Riboflavin metabolism - Tachysurus vachellii
KEGG pathway tvc00740
Organism: Tachysurus vachellii (Eukaryotes > Animals > Fishes > Siluriformes)
Projected from a reference pathway through KEGG orthologs, so not all of it need apply to this organism.
Class: Metabolism > Metabolism of cofactors and vitamins

Reactions
  Riboflavin => FMN. ATP + Riboflavin <=> ADP + FMN (R00549, EC 2.7.1.26). Catalysed by riboflavin kinase: rfk (132853830).
  FMN => FAD. ATP + FMN <=> Diphosphate + FAD (R00161, EC 2.7.7.2). Catalysed by FAD synthetase: flad1 (132846176).
  FMN => Riboflavin. FMN + H2O <=> Riboflavin + Orthophosphate (R00548, EC 3.1.3.2). Catalysed by tartrate-resistant acid phosphatase type 5: acp5a (132844075), acp5b (132845805); low molecular weight phosphotyrosine protein phosphatase: acp1 (132862475); lysosomal acid phosphatase: acp2 (132838515), 132845462.
  Riboflavin => Reduced riboflavin. Reduced riboflavin + NADP+ <=> Riboflavin + NADPH + H+ (R05707, EC 1.5.1.30). Catalysed by biliverdin reductase / flavin reductase: blvrb (132851041).
  FAD => FMN. FAD + H2O <=> AMP + FMN (R00160, EC 3.6.1.9). Catalysed by ectonucleotide pyrophosphatase/phosphodiesterase family member 1/3: enpp1 (132854343), 132856845.
  FAD => FADH2. FAD + NADPH + H+ <=> FADH2 + NADP+ (R09520, EC 1.5.1.30). Catalysed by biliverdin reductase / flavin reductase: blvrb.
